Organism: Brassica napus
Source: MapMan bin assignment (PLAZA 5.0)

Genes assigned to this bin (4):
A03p23950, A05p03590, C03p28570, C04p04150

MapMan bin: Clade-specific metabolism > Brassicaceae > glucosinolate biosynthesis > methylthioalkylmalate isomerase heterodimer > small subunit
Identifier: 30.1.1.3.2
Parent bin: Clade-specific metabolism > Brassicaceae > glucosinolate biosynthesis > methylthioalkylmalate isomerase heterodimer
